Acarbose and validamycin biosynthesis - Phenylobacterium parvum
KEGG pathway phb00525
Organism: Phenylobacterium parvum (Prokaryotes > Bacteria > Alphaproteobacteria > Phenylobacterium)
The steps and any description are KEGG's general ones. This genome's genes are matched to them by orthology.
Only part of this genome's gene assignments is listed here.
Class: Metabolism > Biosynthesis of other secondary metabolites

[Reactions]
* D-Glucose 1-phosphate => dTDP-glucose. dTTP + D-Glucose 1-phosphate <=> Diphosphate + dTDP-glucose (R02328, EC 2.7.7.24). Catalysed by glucose-1-phosphate thymidylyltransferase: rfbA (HYN04_00250).
* dTDP-glucose => dTDP-4-oxo-6-deoxy-D-glucose. dTDP-glucose <=> dTDP-4-oxo-6-deoxy-D-glucose + H2O (R06513, EC 4.2.1.46). Catalysed by dTDP-glucose 4,6-dehydratase: rfbB (HYN04_10170).
